EMBL GEMs Microbispora rosea ATCC 12950: Nucleotide Salvage Pathway
Organism: Microbispora rosea ATCC 12950
101 reactions and 60 genes.
The model file names no subsystems; reactions are grouped by the subsystem or pathway that their identifiers have in BiGG, VMH, KEGG or MetaCyc, so a group may be only a fragment of its pathway.

- 2',3'-Cyclic UMP + H2O → 3'-UMP + H+ in the periplasm. 2',3'-cyclic-nucleotide phosphodiesterase (UMP) (periplasm) (EC 3.1.4.16), encoded by WP_076435166.1.
- 3'-UMP + H2O → Phosphate + Uridine in the periplasm. 3'-nucleotidase (UMP) (periplasm) (EC 3.1.3.6), encoded by WP_076435166.1.
- 2',3'-Cyclic CMP + H2O → 3'-cmp + H+ in the periplasm. 2',3'-cyclic-nucleotide phosphodiesterase (CMP) (periplasm) (EC 3.1.4.16), encoded by WP_076435166.1.
- 3'-cmp + H2O → Cytidine + Phosphate in the periplasm. 3'-nucleotidase (CMP) (periplasm) (EC 3.1.3.6), encoded by WP_076435166.1.
- 2',3'-Cyclic AMP + H2O → 3'-AMP + H+ in the periplasm. 2',3'-cyclic-nucleotide phosphodiesterase (AMP) (periplasm) (EC 3.1.4.16), encoded by WP_076435166.1.
- 3'-AMP + H2O → Adenosine + Phosphate in the periplasm. 3'-nucleotidase (AMP) (periplasm) (EC 3.1.3.6), encoded by WP_076435166.1.
- 2',3'-Cyclic GMP + H2O → 3'-GMP + H+ in the periplasm. 2',3'-cyclic-nucleotide phosphodiesterase (GMP) (periplasm) (EC 3.1.4.16), encoded by WP_076435166.1.
- 3'-GMP + H2O → Guanosine + Phosphate in the periplasm. 3'-nucleotidase (GMP) (periplasm) (EC 3.1.3.6), encoded by WP_076435166.1.
- AMP + ATP ⇌ 2 ADP in the cytosol. Adenylate kinase (EC 2.7.4.3), encoded by ACIBK1_RS21835 [WP_030508341_1].
- AMP + GTP ⇌ ADP + GDP in the cytosol. Adentylate kinase (GTP) (EC 2.7.4.4), encoded by ACIBK1_RS21835 [WP_030508341_1].
- ATP → CAMP + Diphosphate in the cytosol. Adenylate cyclase (EC 4.6.1.1), encoded by WP_076433142.1 or WP_076435956.1 or ACIBK1_RS22555 [WP_076436882_1] or WP_083744235.1.
- CAMP + H2O → AMP + H+ in the cytosol. 3',5'-cyclic-nucleotide phosphodiesterase (EC 3.1.4.53), encoded by ACIBK1_RS02035 [WP_076439831_1].
- ATP + H+ + H2O → ITP + Ammonium in the cytosol. ATP amine hydrolysis (spontaneous) (EC 3.5.4.18), spontaneous (no gene).
- AMP + ITP ⇌ ADP + IDP in the cytosol. Adentylate kinase (ITP), encoded by ACIBK1_RS21835 [WP_030508341_1].
- H2O + ITP → H+ + IDP + Phosphate in the cytosol. Nucleoside-triphosphatase (ITP) (EC 3.6.1.5), encoded by WP_083744853.1.
- H2O + ITP → H+ + IMP + Diphosphate in the cytosol. Nucleoside triphosphate pyrophosphorylase (itp) (EC 3.6.1.8), encoded by WP_030510918.1 or WP_076433996.1.
- H2O + IMP → Inosine + Phosphate in the cytosol. 5'-nucleotidase (IMP) (EC 3.1.3.5), encoded by WP_076435242.1.
- Inosine + Phosphate ⇌ Hypoxanthine + Alpha-D-Ribose 1-phosphate in the cytosol. Purine-nucleoside phosphorylase (Inosine) (EC 2.4.2.15), encoded by WP_030508486.1.
- H2O + Hypoxanthine + Nicotinamide adenine dinucleotide → H+ + Nicotinamide adenine dinucleotide - reduced + Xanthine in the cytosol. Hypoxanthine dehydrogenase (EC 1.17.1.4), encoded by WP_076431837.1 or WP_076432145.1.
- Phosphate + Xanthosine ⇌ Alpha-D-Ribose 1-phosphate + Xanthine in the cytosol. Purine-nucleoside phosphorylase (Xanthosine) (EC 2.4.2.1), encoded by WP_030508486.1.
- Adenosine + Phosphate ⇌ Adenine + Alpha-D-Ribose 1-phosphate in the cytosol. Purine-nucleoside phosphorylase (Adenosine) (EC 2.4.2.1), encoded by WP_030508486.1.
- Adenine + 5-Phospho-alpha-D-ribose 1-diphosphate → AMP + Diphosphate in the cytosol. Adenine phosphoribosyltransferase (EC 2.4.2.8), encoded by WP_083744027.1.
- Deoxyadenosine + Phosphate ⇌ 2-Deoxy-D-ribose 1-phosphate + Adenine in the cytosol. Purine-nucleoside phosphorylase (Deoxyadenosine) (EC 2.4.2.1), encoded by WP_030508486.1.
- Deoxyguanosine + Phosphate ⇌ 2-Deoxy-D-ribose 1-phosphate + Guanine in the cytosol. Purine-nucleoside phosphorylase (Deoxyguanosine) (EC 2.4.2.4), encoded by WP_030508486.1.
- Deoxyinosine + Phosphate ⇌ 2-Deoxy-D-ribose 1-phosphate + Hypoxanthine in the cytosol. Purine-nucleoside phosphorylase (Deoxyinosine) (EC 2.4.2.4), encoded by WP_030508486.1.
- Phosphate + Thymidine ⇌ 2-Deoxy-D-ribose 1-phosphate + Thymine in the cytosol. Thymidine phosphorylase (EC 2.4.2.4), encoded by WP_076432668.1.
- Hypoxanthine + 5-Phospho-alpha-D-ribose 1-diphosphate → IMP + Diphosphate in the cytosol. Hypoxanthine phosphoribosyltransferase (Hypoxanthine) (EC 2.4.2.8), encoded by WP_030507952.1.
- Guanine + H+ + H2O → Ammonium + Xanthine in the cytosol. Guanine deaminase (EC 3.5.4.3), encoded by WP_076437121.1.
- H2O + Nicotinamide adenine dinucleotide + Xanthine → H+ + Nicotinamide adenine dinucleotide - reduced + Urate in the cytosol. Xanthine dehydrogenase (EC 1.17.1.4), encoded by WP_076431837.1 or WP_076432145.1 or WP_076440748.1.
- Guanine + 5-Phospho-alpha-D-ribose 1-diphosphate → GMP + Diphosphate in the cytosol. Guanine phosphoribosyltransferase (EC 2.4.2.8), encoded by WP_030507952.1 or WP_083744027.1.
- ATP + GMP ⇌ ADP + GDP in the cytosol. Guanylate kinase (GMP:ATP) (EC 2.7.4.8), encoded by WP_030508985.1 or WP_076433871.1.
- GMP + H2O → Guanosine + Phosphate in the cytosol. 5'-nucleotidase (GMP) (EC 3.1.3.5), encoded by WP_076435242.1.
- Guanosine + Phosphate ⇌ Guanine + Alpha-D-Ribose 1-phosphate in the cytosol. Purine-nucleoside phosphorylase (Guanosine) (EC 2.4.2.15), encoded by WP_030508486.1.
- Cytosine + H+ + H2O → Ammonium + Uracil in the cytosol. Cytosine deaminase (EC 3.5.4.1), encoded by ACIBK1_RS28145 [WP_030510660_1] or WP_076439937.1.
- 5-Phospho-alpha-D-ribose 1-diphosphate + Uracil → Diphosphate + UMP in the cytosol. Uracil phosphoribosyltransferase (EC 2.4.2.9), encoded by WP_030508766.1 or pyrR [WP_030508977_1] or upp [WP_076439819_1].
- H2O + UMP → Phosphate + Uridine in the cytosol. 5'-nucleotidase (UMP) (EC 3.1.3.5), encoded by WP_076434231.1 or WP_076435242.1 or WP_083744638.1.
- ATP + UMP ⇌ ADP + UDP in the cytosol. UMP kinase (EC 2.7.4.4), encoded by pyrH [WP_030511713_1] or WP_083743898.1.
- ATP + CMP ⇌ ADP + CDP in the cytosol. Cytidylate kinase (CMP) (EC 2.7.4.25), encoded by WP_083743898.1.
- ATP + CDP ⇌ ADP + CTP in the cytosol. Nucleoside-diphosphate kinase (ATP:CDP) (EC 2.7.4.6), encoded by ndk [WP_030505860_1].
- CTP + H2O → CDP + H+ + Phosphate in the cytosol. Nucleoside-triphosphatase (CTP) (EC 3.6.1.5), encoded by WP_083744853.1.
- CDP + Reduced thioredoxin → DCDP + H2O + Oxidized thioredoxin in the cytosol. Ribonucleoside-diphosphate reductase (CDP) (EC 1.17.4.1), encoded by WP_030505759.1 or WP_030507026.1 or trxA [WP_030512307_1] or (WP_030505142.1 and WP_076433539.1).
- ATP + DCMP ⇌ ADP + DCDP in the cytosol. Cytidylate kinase (dCMP) (EC 2.7.4.25), encoded by WP_083743898.1.
- ATP + DCDP ⇌ ADP + DCTP in the cytosol. Nucleoside-diphosphate kinase (ATP:dCDP) (EC 2.7.4.6), encoded by ndk [WP_030505860_1].
- DCTP + H+ + H2O → DUTP + Ammonium in the cytosol. DCTP deaminase (EC 3.5.4.13), encoded by dcd [WP_030510424_1].
- DUTP + H2O → DUMP + H+ + Diphosphate in the cytosol. DUTP diphosphatase (EC 3.6.1.23), encoded by dut [WP_030505484_1] or WP_076433996.1.
- DUMP + H2O → Deoxyuridine + Phosphate in the cytosol. 5'-nucleotidase (dUMP) (EC 3.1.3.89), encoded by WP_076434231.1 or WP_076435242.1 or WP_083744638.1.
- ATP + Deoxyuridine → ADP + DUMP + H+ in the cytosol. Deoxyuridine kinase (ATP:Deoxyuridine) (EC 2.7.1.21), no gene assigned.
- DUMP + 5,10-Methylenetetrahydrofolate → 7,8-Dihydrofolate + DTMP in the cytosol. Thymidylate synthase (EC 2.1.1.45), encoded by thyX [WP_030506547_1] or WP_076440620.1.
- ATP + DTMP ⇌ ADP + DTDP in the cytosol. DTMP kinase (EC 2.7.4.9), encoded by WP_076439194.1.
- ATP + DTDP ⇌ ADP + DTTP in the cytosol. Nucleoside-diphosphate kinase (ATP:dTDP) (EC 2.7.4.6), encoded by ndk [WP_030505860_1].
- DTTP + H2O → DTMP + H+ + Diphosphate in the cytosol. Nucleoside triphosphate pyrophosphorylase (dttp) (EC 3.6.1.19), encoded by WP_076433996.1.
- ATP + DUDP ⇌ ADP + DUTP in the cytosol. Nucleoside-diphosphate kinase (ATP:dUDP) (EC 2.7.4.6), encoded by ndk [WP_030505860_1].
- DCTP + H2O → DCMP + H+ + Diphosphate in the cytosol. Nucleoside triphosphate pyrophosphorylase (dctp) (EC 3.6.1.65), encoded by WP_076433931.1 or WP_076433996.1.
- DCMP + H2O → Deoxycytidine + Phosphate in the cytosol. 5'-nucleotidase (dCMP) (EC 3.1.3.89), encoded by WP_076435242.1.
- CTP + H2O → CMP + H+ + Diphosphate in the cytosol. Nucleoside triphosphate pyrophosphorylase (ctp) (EC 3.6.1.8), encoded by WP_076433931.1 or WP_076433996.1.
- 2 GTP → 2 Diphosphate + Cyclic diguanosine monophosphate in the cytosol. Diguanylate cyclase, encoded by mtrA [WP_030509347_1] or WP_076435011.1 or WP_076436347.1 or WP_076436989.1 or WP_076439877.1 or WP_076440049.1 or WP_083744429.1 or WP_083744563.1.
- GTP + 2 H2O → GMP + 2 H+ + 2 Phosphate in the cytosol. GTP diphosphohydrolase (EC 3.6.1.5), encoded by WP_030504953.1.
- GTP + H+ + H2O → Ammonium + XTP in the cytosol. GTP amine hydrolysis (spontaneous), spontaneous (no gene).
- H2O + XTP → H+ + Diphosphate + Xanthosine 5'-phosphate in the cytosol. Nucleoside triphosphate pyrophosphorylase (xtp) (EC 3.6.1.66), encoded by WP_030510918.1.
- H2O + Xanthosine 5'-phosphate → Phosphate + Xanthosine in the cytosol. 5'-nucleotidase (XMP) (EC 3.1.3.5), encoded by WP_076435242.1.
- GTP → 3',5'-Cyclic GMP + Diphosphate in the cytosol. Guanylate cyclase (EC 4.6.1.2), encoded by WP_076435956.1 or ACIBK1_RS22555 [WP_076436882_1].
- 3',5'-Cyclic GMP + H2O → GMP + H+ in the cytosol. 3',5'-cyclic-nucleotide phosphodiesterase (EC 3.1.4.35), encoded by ACIBK1_RS02035 [WP_076439831_1].
- H2O + 5-Phosphoguanylyl(3->5)guanosine → 2 GMP + H+ in the cytosol. Linear diguanylate phosphodiesterase, no gene assigned.
- ATP + GDP ⇌ ADP + GTP in the cytosol. Nucleoside-diphosphate kinase (ATP:GDP) (EC 2.7.4.6), encoded by ndk [WP_030505860_1].
- ATP + UDP ⇌ ADP + UTP in the cytosol. Nucleoside-diphosphate kinase (ATP:UDP) (EC 2.7.4.6), encoded by ndk [WP_030505860_1].
- H2O + UTP → H+ + Diphosphate + UMP in the cytosol. Nucleoside triphosphate pyrophosphorylase (utp) (EC 3.6.1.8), encoded by WP_076433996.1.
- ATP + H+ + Nicotinate D-ribonucleotide ⇌ Deamino-NAD+ + Diphosphate in the cytosol. Nicotinate-nucleotide adenylyltransferase (EC 2.7.7.18), encoded by nadD [WP_051761217_1].
- H2O + Xanthosine 5'-phosphate → Phosphate + Xanthosine in the periplasm. 5'-nucleotidase (XMP) (EC 3.1.3.5), encoded by WP_076435242.1 or WP_076438336.1.
- H2O + IMP → Inosine + Phosphate in the periplasm. 5'-nucleotidase (IMP) (EC 3.1.3.5), encoded by WP_076435242.1 or WP_076438336.1.
- H2O + UMP → Phosphate + Uridine in the periplasm. 5'-nucleotidase (UMP) (EC 3.1.3.5), encoded by WP_076435242.1 or WP_076438336.1.
- DCMP + H2O → Deoxycytidine + Phosphate in the periplasm. 5'-nucleotidase (dCMP) (EC 3.1.3.89), encoded by WP_076435242.1 or WP_076438336.1.
- CMP + H2O → Cytidine + Phosphate in the cytosol. 5'-nucleotidase (CMP) (EC 3.1.3.91), encoded by WP_076435242.1.
- Cytidine + H+ + H2O → Ammonium + Uridine in the cytosol. Cytidine deaminase (EC 3.5.4.5), encoded by ACIBK1_RS21150 [WP_030508470_1].
- CMP + H2O → Cytidine + Phosphate in the periplasm. 5'-nucleotidase (CMP) (EC 3.1.3.91), encoded by WP_076435242.1 or WP_076438336.1.
- DTMP + H2O → Phosphate + Thymidine in the periplasm. 5'-nucleotidase (dTMP) (EC 3.1.3.89), encoded by WP_076435242.1 or WP_076438336.1.
- DAMP + H2O → Deoxyadenosine + Phosphate in the periplasm. 5'-nucleotidase (dAMP) (EC 3.1.3.89), encoded by WP_076435242.1 or WP_076438336.1.
- AMP + H2O → Adenosine + Phosphate in the cytosol. 5'-nucleotidase (AMP) (EC 3.1.3.5), encoded by WP_076435242.1.
- Adenosine + H+ + H2O → Inosine + Ammonium in the cytosol. Adenosine deaminase (EC 3.5.4.4), encoded by ACIBK1_RS21095 [WP_030508479_1] or WP_076433199.1.
- Adenosine + ATP → ADP + AMP + H+ in the cytosol. Adenosine kinase (EC 2.7.1.74), encoded by ACIBK1_RS21835 [WP_030508341_1] or WP_076431968.1.
- AMP + H2O → Adenosine + Phosphate in the periplasm. 5'-nucleotidase (AMP) (EC 3.1.3.5), encoded by WP_076435242.1 or WP_076438336.1.
- DGMP + H2O → Deoxyguanosine + Phosphate in the periplasm. 5'-nucleotidase (dGMP) (EC 3.1.3.89), encoded by WP_076435242.1 or WP_076438336.1.
- GMP + H2O → Guanosine + Phosphate in the periplasm. 5'-nucleotidase (GMP) (EC 3.1.3.5), encoded by WP_076435242.1 or WP_076438336.1.
- GTP + H2O → GDP + H+ + Phosphate in the cytosol. Nucleoside-triphosphatase (GTP) (EC 3.6.5.6), encoded by WP_083744853.1.
- GTP + H2O → GMP + H+ + Diphosphate in the cytosol. Nucleoside triphosphate pyrophosphorylase (gtp) (EC 3.6.1.8), encoded by WP_076433996.1 or WP_076442470.1.
- ATP + H2O → AMP + H+ + Diphosphate in the cytosol. Nucleoside triphosphate pyrophosphorylase (atp) (EC 3.6.1.8), encoded by WP_076433996.1.
- GTP + H2O → Guanosine + Inorganic triphosphate in the cytosol. Nucleoside triphosphate tripolyhydrolase, encoded by WP_076437922.1.
- ADP + Reduced thioredoxin → DADP + H2O + Oxidized thioredoxin in the cytosol. Ribonucleoside-diphosphate reductase (ADP) (EC 1.17.4.1), encoded by WP_030505759.1 or WP_030507026.1 or trxA [WP_030512307_1] or (WP_030505142.1 and WP_076433539.1).
- ATP + DAMP ⇌ ADP + DADP in the cytosol. Deoxyadenylate kinase (EC 2.7.4.3), encoded by ACIBK1_RS21835 [WP_030508341_1] or WP_076439867.1.
- ATP + DADP ⇌ ADP + DATP in the cytosol. Nucleoside-diphosphate kinase (ATP:dADP) (EC 2.7.4.6), encoded by ndk [WP_030505860_1].
- DATP + H2O → DAMP + H+ + Diphosphate in the cytosol. Nucleoside triphosphate pyrophosphorylase (datp) (EC 3.6.1.19), encoded by WP_076433996.1.
- DAMP + H2O → Deoxyadenosine + Phosphate in the cytosol. 5'-nucleotidase (dAMP) (EC 3.1.3.89), encoded by WP_076435242.1.
- Deoxyadenosine + H+ + H2O → Deoxyinosine + Ammonium in the cytosol. Deoxyadenosine deaminase (EC 3.5.4.4), encoded by WP_076433199.1.
- GDP + Reduced thioredoxin → DGDP + H2O + Oxidized thioredoxin in the cytosol. Ribonucleoside-diphosphate reductase (GDP) (EC 1.17.4.1), encoded by WP_030505759.1 or WP_030507026.1 or trxA [WP_030512307_1] or (WP_030505142.1 and WP_076433539.1).
- ATP + DGMP ⇌ ADP + DGDP in the cytosol. Deoxyguanylate kinase (dGMP:ATP) (EC 2.7.4.8), encoded by WP_030508985.1 or WP_076433871.1.
- ATP + DGDP ⇌ ADP + DGTP in the cytosol. Nucleoside-diphosphate kinase (ATP:dGDP) (EC 2.7.4.6), encoded by ndk [WP_030505860_1].
- DGTP + H2O → DGMP + H+ + Diphosphate in the cytosol. Nucleoside triphosphate pyrophosphorylase (dgtp) (EC 3.6.1.19), encoded by WP_076433996.1 or WP_076442470.1.
- DGMP + H2O → Deoxyguanosine + Phosphate in the cytosol. 5'-nucleotidase (dGMP) (EC 3.1.3.89), encoded by WP_076435242.1.
- DGTP + H2O → Deoxyguanosine + Inorganic triphosphate in the cytosol. Nucleoside triphosphate tripolyhydrolase (EC 3.1.5.1), encoded by WP_076437922.1.
- Reduced thioredoxin + UDP → DUDP + H2O + Oxidized thioredoxin in the cytosol. Ribonucleoside-diphosphate reductase (UDP) (EC 1.17.4.1), encoded by WP_030505759.1 or WP_030507026.1 or trxA [WP_030512307_1] or (WP_030505142.1 and WP_076433539.1).
- GTP + Flavodoxin (reduced) - obsolete → DGTP + H2O + Flavodoxin (oxidized) - obsolete in the cytosol. Ribonucleoside-triphosphate reductase (GTP) (flavodoxin), no gene assigned.
- ATP + Thymidine → ADP + DTMP + H+ in the cytosol. Thymidine kinase (ATP:thymidine) (EC 2.7.1.21), no gene assigned.

Genes: WP_076435166.1, ACIBK1_RS21095, WP_076433199.1, ACIBK1_RS21835, WP_076433142.1, WP_076435956.1, ACIBK1_RS22555, WP_083744235.1, WP_076431968.1, WP_083744027.1, ACIBK1_RS28145, WP_076439937.1, ACIBK1_RS21150, WP_083743898.1, WP_076439867.1, dcd, WP_030508985.1, WP_076433871.1, mtrA, WP_076435011.1, WP_076436347.1, WP_076436989.1, WP_076439877.1, WP_076440049.1, WP_083744429.1, WP_083744563.1, WP_076439194.1, dut, WP_076433996.1, WP_030504953.1, WP_076437121.1, WP_030507952.1, WP_076431837.1, WP_076432145.1, ndk, nadD, WP_076434231.1, WP_076435242.1, WP_083744638.1, WP_076438336.1, WP_083744853.1, WP_076442470.1, WP_030510918.1, WP_076433931.1, WP_076437922.1, ACIBK1_RS02035, WP_030508486.1, WP_030505759.1, WP_030507026.1, trxA, WP_030505142.1, WP_076433539.1, WP_076432668.1, thyX, WP_076440620.1, pyrH, WP_030508766.1, pyrR, upp, WP_076440748.1